Organism: Setaria italica
Source: MapMan bin assignment (PLAZA 5.0)

Component RAD9 (1):
Seita.9G407200

Component RAD1-LIKE (1):
Seita.4G021400

Component HUS1 (1):
Seita.7G176100

MapMan bin: DNA damage response > DNA damage sensing and signalling > DNA damage checkpoint activation > 9-1-1 DNA damage sensor complex
Identifier: 14.1.3.2
Parent bin: DNA damage response > DNA damage sensing and signalling > DNA damage checkpoint activation
Child terms with annotated genes: DNA damage response > DNA damage sensing and signalling > DNA damage checkpoint activation > 9-1-1 DNA damage sensor complex > component RAD9 (1); DNA damage response > DNA damage sensing and signalling > DNA damage checkpoint activation > 9-1-1 DNA damage sensor complex > component RAD1-LIKE (1); DNA damage response > DNA damage sensing and signalling > DNA damage checkpoint activation > 9-1-1 DNA damage sensor complex > component HUS1 (1)
